Organism: Coptotermes formosanus. Proteins placed by automatic annotation (unreviewed entries).

Sub-pathway: CTP from UDP
Step 2 of 2: CTP synthase (glutamine hydrolyzing) (EC 6.3.4.2). Genes: Cfor_09599 (A0A6L2Q3Z5)
  UTP + L-glutamine + ATP + H2O = CTP + L-glutamate + ADP + phosphate + 2 H(+) [RHEA:26426]

Pathway: CTP biosynthesis via de novo pathway (pyrimidine metabolism) in Coptotermes formosanus.
